Tryptophan metabolism in Massilia sp. NR 4-1
Subsystem of KBase model GCF_001191005.1, a genome-scale metabolic model of Massilia sp. NR 4-1. It holds 3 reactions and 3 genes.
The model file names no subsystems; reactions are grouped by the subsystem or pathway that their identifiers have in BiGG, VMH, KEGG or MetaCyc, so a group may be only a fragment of its pathway.

1. L-Kynurenine,NADPH:oxygen oxidoreductase (3-hydroxylating), EC 1.14.13.9
   NADPH + O2 + H+ + L-Kynurenine => H2O + NADP + 3-Hydroxy-L-kynurenine  (cytosol)
   Genes: ACZ75_RS19165

2. 3-Hydroxy-L-kynurenine hydrolase, EC 3.7.1.3
   H2O + 3-Hydroxy-L-kynurenine => L-Alanine + H+ + 3-Hydroxyanthranilate  (cytosol)
   Genes: ACZ75_RS01290

3. L-tryptophan:oxygen 2,3-oxidoreductase (decyclizing), EC 1.13.11.11, 1.13.11.52
   O2 + L-Tryptophan => N-Formylkynurenine  (cytosol)
   Genes: ACZ75_RS01285

Genes: ACZ75_RS01290, ACZ75_RS19165, ACZ75_RS01285